kauralexin biosynthesis

Organism: Zea mays B73
Source: MaizeGDB_E2P2_B73 E2P2 pathway table (computationally predicted pathway/genome database)
The source copy stores no step order; order and directions below are inferred from shared metabolites.

Reactions in order:
1. geranylgeranyl diphosphate => (-)-ent-copalyl diphosphate (EC 5.5.1.13; 5.5.1.13-RXN)
   enzyme: ent-copalyl diphosphate synthase, encoded by Zm00001eb021200, Zm00001eb048020, Zm00001eb167120, Zm00001eb415420
2. (-)-ent-copalyl diphosphate => diphosphate + ent-kaurene (EC 4.2.3.19; 4.2.3.19-RXN)
   enzyme: ent-kaurene synthase, encoded by Zm00001eb071070, Zm00001eb176190, Zm00001eb415430
3. ent-kaurene + H+ + NADPH + dioxygen => kauralexin A1 + H2O + NADP+ (EC 1.14.13.-; RXN-12599)
   no enzyme is linked to this step in the database
4. kauralexin A1 + dioxygen => kauralexin A3 + H2O (EC 1.13.12.-; RXN-12597)
   no enzyme is linked to this step in the database
5. kauralexin A3 + NADPH + dioxygen => NADP+ + H2O + kauralexin A2 (EC 1.14.13.-; RXN-12598)
   no enzyme is linked to this step in the database
6. (-)-ent-copalyl diphosphate => diphosphate + ent-isokaurene (EC 4.2.3.103; RXN-12593)
   enzyme: ent-isokaurene synthase, encoded by Zm00001eb133200
   follows step 1
7. ent-isokaurene + H+ + NADPH + dioxygen => kauralexin B1 + H2O + NADP+ (EC 1.14.13.-; RXN-12602)
   no enzyme is linked to this step in the database
8. kauralexin B1 + dioxygen => kauralexin B3 + H2O (EC 1.13.12.-; RXN-12600)
   no enzyme is linked to this step in the database
9. kauralexin B3 + NADPH + dioxygen => NADP+ + H2O + kauralexin B2 (EC 1.14.13.-; RXN-12601)
   no enzyme is linked to this step in the database

Genes (8): CPPS2, an1, Zm00001eb167120, Zm00001eb415420, Zm00001eb071070, Zm00001eb176190, Zm00001eb415430, Zm00001eb133200

Identifier: PWY-6887
Pathway class: Diterpenoid Biosynthesis; Terpenoid Phytoalexin Biosynthesis
Sub-pathways: ent-kaurene biosynthesis I
Expected taxonomic range: Embryophyta
Expected taxonomic range: Embryophyta
References: PMID 16660976, 21402917, 17141283

Summary (from the reference record of this pathway):
General Background Kauralexins are a class of ent-kaurene-related diterpenoid defense compounds found in maize. They are produced in response to a variety of biotic threats, including the larvae of the European corn borer Ostrinia nubilalis and fungi such as Rhizopus microsporus and Fusarium graminearum. Jasmonic acid and ethylene can also work synergistically to promote kauralexin production. Kauralexins can also be detected in the scutella of 19 diverse maize inbred lines suggesting that these compounds are broadly or universally expressed among all maize varieties [PMID 21402917]. Importantly, at low concentrations, kauralexin A3 and kauralexin B3 reduce the growth of R. microsporus and C.graminicola. In addition, in choice and nonchoice assays Ostrinia nubilalis consume less tissue treated with these compounds than untreated control tissue, indicating that kauralexins also have anti-feedant properties [PMID 21402917]. About This Pathway Although many of the compounds in this pathway have been identified experimentally, notably kauralexin A1, A2, A3, and B1, B2, and B3 [PMID 21402917] the overall pathway scheme is proposed largely based on the sequence of enzymatic activities observed in other terpenoid biosynthetic routes, such as juvenile hormone III biosynthesis I. Several lines of evidence suggest that kauralexin production depends on the activity of An2, including the increased level of An2 transcripts that accumulate prior to kauralexin accumulation [PMID 21402917]. Tranformation of ent-CPP to ent-kaurene and ent-isokaurene likely requires the activity two different synthases. In rice, these labdane-related diterpene cyclases show show quite stringent specificity. For example, OsKS1 (kaurane synthase 1) produces ent-kaurene whereas OsKSL5/6 (kaurane-synthase-like 5/6) appears to primarily catalyze the formation of ent-isokaurene [PMID 17141283]. Maize may have similarly stereospecific kaurene synthases. The remainder of the reactions in the pathway are likely catalyzed by one or more cytochrome p450 enzymes and the predicted NADPH cofactors and oxygen inputs have been included on that basis. It is likely that these p450 enzymes would catalyze the formation of an alcohol and then its conversion to an aldehyde and finally a carboxylic acid to give rise to kauralexin A1 and kauralexin B1. The same series of reactions would likely be repeated on a different carbon atom to produce first two alcohols (not shown) followed by aldehydes kauralexin A3 and kauralexin B3 and finally the dicarboxylates kauralexin A2 and kauralexin B2. This series of reactions has been observed for several other p450 enzymes that act in plant secondary metabolism, such as those that participate in costunolide biosynthesis and gibberellin metabolism [PMID 12127586, 20351109, 11722763]. Identification of all of the unknown enzymes and the intermediate compounds that participate in kauralexin biosynthesis will lead to a better understanding of this overall pathway and its role in maize defense against fungi, herbivory, and other biotic threats.
